Clade-specific metabolism > Brassicaceae > glucosinolate degradation
Capsicum annuum, MapMan bin assignment (PLAZA 5.0)

Identifier: 30.1.2
Parent bin: Clade-specific metabolism > Brassicaceae
Child terms with annotated genes: Clade-specific metabolism > Brassicaceae > glucosinolate degradation > nitrilase (1)

Clade-specific metabolism > Brassicaceae > glucosinolate degradation > nitrilase (1):
CAN.G745.22
